Iron-sulfur cluster biosynthesis in Ephemerocybe angulata

Class: Cofactor biosynthesis. Proteins placed by automatic annotation (unreviewed entries).

Other members. Genes: D9611_002309 (A0A8H5C266), DFP72DRAFT_877122 (A0A8H6MFX9)
